1-deoxy-D-xylulose 5-phosphate biosynthesis in Lautropia dentalis

Class: Metabolic intermediate biosynthesis. Proteins placed by automatic annotation (unreviewed entries).

Sub-pathway: 1-deoxy-D-xylulose 5-phosphate from D-glyceraldehyde 3-phosphate and pyruvate
Step 1 of 1: 1-deoxy-D-xylulose-5-phosphate synthase (EC 2.2.1.7). Genes: dxs (EHV23_05700, A0A3R8MYW4)
  D-glyceraldehyde 3-phosphate + pyruvate + H(+) = 1-deoxy-D-xylulose 5-phosphate + CO2 [RHEA:12605]
